Protein translocation > nucleus > nucleocytoplasmic transport > nuclear pore complex (NPC)
Asparagus officinalis, MapMan bin assignment (PLAZA 5.0)

Identifier: 23.5.1.1
Parent bin: Protein translocation > nucleus > nucleocytoplasmic transport
Child terms with annotated genes: Protein translocation > nucleus > nucleocytoplasmic transport > nuclear pore complex (NPC) > outer ring (12); Protein translocation > nucleus > nucleocytoplasmic transport > nuclear pore complex (NPC) > inner ring (5); Protein translocation > nucleus > nucleocytoplasmic transport > nuclear pore complex (NPC) > linker subcomplex (2); Protein translocation > nucleus > nucleocytoplasmic transport > nuclear pore complex (NPC) > transmembrane ring (2); Protein translocation > nucleus > nucleocytoplasmic transport > nuclear pore complex (NPC) > nuclear basket (6); Protein translocation > nucleus > nucleocytoplasmic transport > nuclear pore complex (NPC) > central subcomplex (7); Protein translocation > nucleus > nucleocytoplasmic transport > nuclear pore complex (NPC) > cytoplasmic filaments (3)

Protein translocation > nucleus > nucleocytoplasmic transport > nuclear pore complex (NPC) > outer ring (12):
evm.TU.AsparagusV1_02.1442.V1.1, evm.TU.AsparagusV1_02.1443.V1.1, evm.TU.AsparagusV1_02.2016.V1.1, evm.TU.AsparagusV1_02.301.V1.1, evm.TU.AsparagusV1_02.314.V1.1, evm.TU.AsparagusV1_03.141.V1.1, evm.TU.AsparagusV1_03.156.V1.1, evm.TU.AsparagusV1_04.2010.V1.1, evm.TU.AsparagusV1_05.2639.V1.1, evm.TU.AsparagusV1_05.788.V1.1, evm.TU.AsparagusV1_06.2017.V1.1, evm.TU.AsparagusV1_Unassigned.830.V1.1

Protein translocation > nucleus > nucleocytoplasmic transport > nuclear pore complex (NPC) > inner ring (5):
evm.TU.AsparagusV1_01.2461.V1.1, evm.TU.AsparagusV1_02.1884.V1.1, evm.TU.AsparagusV1_03.1569.V1.1, evm.TU.AsparagusV1_03.1570.V1.1, evm.TU.AsparagusV1_04.825.V1.1

Protein translocation > nucleus > nucleocytoplasmic transport > nuclear pore complex (NPC) > linker subcomplex (2):
- evm.TU.AsparagusV1_02.1271.V1.1
- evm.TU.AsparagusV1_03.2691.V1.1

Protein translocation > nucleus > nucleocytoplasmic transport > nuclear pore complex (NPC) > transmembrane ring (2):
evm.TU.AsparagusV1_04.548.V1.1 evm.TU.AsparagusV1_10.1746.V1.1

Protein translocation > nucleus > nucleocytoplasmic transport > nuclear pore complex (NPC) > nuclear basket (6):
- evm.TU.AsparagusV1_01.2021.V1.1
- evm.TU.AsparagusV1_03.3206.V1.1
- evm.TU.AsparagusV1_03.419.V1.1
- evm.TU.AsparagusV1_05.1653.V1.1
- evm.TU.AsparagusV1_06.1159.V1.1
- evm.TU.AsparagusV1_07.3401.V1.1

Protein translocation > nucleus > nucleocytoplasmic transport > nuclear pore complex (NPC) > central subcomplex (7):
evm.TU.AsparagusV1_04.112.V1.1, evm.TU.AsparagusV1_03.2283.V1.1, evm.TU.AsparagusV1_07.1046.V1.1, evm.TU.AsparagusV1_06.1224.V1.1, evm.TU.AsparagusV1_09.962.V1.1, evm.TU.AsparagusV1_02.2274.V1.1, evm.TU.AsparagusV1_01.1983.V1.1

Protein translocation > nucleus > nucleocytoplasmic transport > nuclear pore complex (NPC) > cytoplasmic filaments (3):
evm.TU.AsparagusV1_05.721.V1.1 evm.TU.AsparagusV1_07.842.V1.1 evm.TU.AsparagusV1_05.1185.V1.1
